L-methionine biosynthesis via de novo pathway in Brettanomyces naardenensis

Class: Amino-acid biosynthesis. Proteins placed by automatic annotation (unreviewed entries).

Sub-pathway: L-homoserine from L-aspartate
Step 2 of 3: aspartate-semialdehyde dehydrogenase (EC 1.2.1.11). Genes: BRENAR_LOCUS3328 (A0A448YNZ4)
  L-aspartate 4-semialdehyde + phosphate + NADP(+) = 4-phospho-L-aspartate + NADPH + H(+) [RHEA:24284]
Step 3 of 3: homoserine dehydrogenase (EC 1.1.1.3). Genes: BRENAR_LOCUS4374 (A0A448YRW6)
  L-homoserine + NADP(+) = L-aspartate 4-semialdehyde + NADPH + H(+) [RHEA:15761]

Not placed at a step:
Other members. Genes: BRENAR_LOCUS3859 (A0A448YQK9)
